# Glycine, serine and threonine metabolism - Calonectris borealis (Cory's shearwater)
KEGG pathway cbor00260
Organism: Calonectris borealis (Cory's shearwater) (Eukaryotes > Animals > Birds > other Neoaves)
The steps and any description are KEGG's general ones. This genome's genes are matched to them by orthology.
Only part of this genome's gene assignments is listed here.
Class: Metabolism > Amino acid metabolism

Serine is derived from 3-phospho-D-glycerate, an intermediate of glycolysis, and glycine is derived from serine. Threonine is an essential amino acid, which animals cannot synthesize. In bacteria and plants, threonine is derived from aspartate.

Serine biosynthesis, glycerate-3P => serine (module M00020, complete in this genome):
(1) 3-Phospho-D-glycerate <=> 3-Phosphonooxypyruvate. 3-Phospho-D-glycerate + NAD+ <=> 3-Phosphonooxypyruvate + NADH + H+ (R01513, EC 1.1.1.95). Catalysed by D-3-phosphoglycerate dehydrogenase / 2-oxoglutarate reductase: PHGDH (142085088).
(2) 3-Phosphonooxypyruvate <=> O-Phospho-L-serine. O-Phospho-L-serine + 2-Oxoglutarate <=> 3-Phosphonooxypyruvate + L-Glutamate (R04173, EC 2.6.1.52). Catalysed by phosphoserine aminotransferase: PSAT1 (142076091).
(3) O-Phospho-L-serine => L-Serine. O-Phospho-L-serine + H2O <=> L-Serine + Orthophosphate (R00582, EC 3.1.3.3). Catalysed by phosphoserine phosphatase: PSPH (142090635).

Betaine biosynthesis, choline => betaine (module M00555, complete in this genome):
(1) Choline => Betaine aldehyde. Choline + Acceptor <=> Betaine aldehyde + Reduced acceptor (R01025, EC 1.1.99.1). Catalysed by choline dehydrogenase: CHDH (142086247).
(2) Betaine aldehyde => Betaine. Betaine aldehyde + NAD+ + H2O <=> Betaine + NADH + 2 H+ (R02565, EC 1.2.1.8). Catalysed by aldehyde dehydrogenase family 7 member A1: ALDH7A1 (142075890). Alternatively: Betaine aldehyde + NADP+ + H2O <=> Betaine + NADPH + 2 H+ (R02566, EC 1.2.1.8). Catalysed by aldehyde dehydrogenase family 7 member A1: ALDH7A1.

Glycine cleavage system (module M00621, complete in this genome):
(1) Glycine + Lipoylprotein <=> [Protein]-S8-aminomethyldihydrolipoyllysine + CO2 (R03425, EC 1.4.4.2). Catalysed by glycine cleavage system P protein (glycine dehydrogenase): GLDC (142075214).
(2) [Protein]-S8-aminomethyldihydrolipoyllysine + Tetrahydrofolate <=> Dihydrolipoylprotein + 5,10-Methylenetetrahydrofolate + Ammonia (R04125, EC 2.1.2.10). Catalysed by glycine cleavage system T protein (aminomethyltransferase): AMT (142086340).
(3) Dihydrolipoylprotein => Lipoylprotein. Dihydrolipoylprotein + NAD+ <=> Lipoylprotein + NADH + H+ (R03815, EC 1.8.1.4). Catalysed by dihydrolipoyl dehydrogenase: DLD (142080405).
(4) From the substrate of step 2: Glycine + Tetrahydrofolate => Ammonia + 5,10-Methylenetetrahydrofolate. Glycine + Tetrahydrofolate + NAD+ <=> 5,10-Methylenetetrahydrofolate + Ammonia + CO2 + NADH + H+ (R01221, EC 1.4.1.27). Catalysed by glycine cleavage system P protein (glycine dehydrogenase): GLDC; dihydrolipoyl dehydrogenase: DLD; glycine cleavage system T protein (aminomethyltransferase): AMT; glycine cleavage system H protein: GCSH (142087339).

Betaine metabolism, animals, betaine => glycine (module M00974, complete in this genome):
(1) Betaine => N,N-Dimethylglycine. Betaine + L-Homocysteine <=> N,N-Dimethylglycine + L-Methionine (R02821, EC 2.1.1.5). Catalysed by betaine-homocysteine S-methyltransferase: 142075069, 142076083.
(2) N,N-Dimethylglycine => Sarcosine. N,N-Dimethylglycine + Tetrahydrofolate + Electron-transferring flavoprotein <=> Sarcosine + 5,10-Methylenetetrahydrofolate + Reduced electron-transferring flavoprotein (R01565, EC 1.5.8.4). Catalysed by dimethylglycine dehydrogenase: DMGDH (142076082).
(3) Sarcosine => Glycine. Sarcosine + Tetrahydrofolate + Electron-transferring flavoprotein <=> Glycine + 5,10-Methylenetetrahydrofolate + Reduced electron-transferring flavoprotein (R00611, EC 1.5.8.3). Catalysed by sarcosine dehydrogenase: SARDH (142091423).

Cysteine biosynthesis, homocysteine + serine => cysteine (module M00338, complete in this genome):
(1) L-Serine + L-Homocysteine => L-Cystathionine. L-Serine + L-Homocysteine <=> L-Cystathionine + H2O (R01290, EC 4.2.1.22). Catalysed by cystathionine beta-synthase: 142092821, 142092843.
(2) L-Cystathionine <=> L-Cysteine. L-Cystathionine + H2O <=> L-Cysteine + Ammonia + 2-Oxobutanoate (R01001, EC 4.4.1.1). Catalysed by cystathionine gamma-lyase: CTH (142084675).

Creatine pathway (module M00047, complete in this genome):
(1) L-Arginine => Guanidinoacetate. L-Arginine + Glycine <=> L-Ornithine + Guanidinoacetate (R00565, EC 2.1.4.1). Catalysed by glycine amidinotransferase: GATM (142086449).
(2) Guanidinoacetate => Creatine. S-Adenosyl-L-methionine + Guanidinoacetate <=> S-Adenosyl-L-homocysteine + Creatine (R01883, EC 2.1.1.2). Catalysed by guanidinoacetate N-methyltransferase: GAMT (142093904).
(3) Creatine => Phosphocreatine. ATP + Creatine <=> ADP + Phosphocreatine (R01881, EC 2.7.3.2). Catalysed by creatine kinase: 142074698, CKMT2 (142075365), CKB (142082698), CKMT1A (142086425); creatine kinase M-type: CKM (142074073).
(4) Phosphocreatine => Creatinine. Phosphocreatine <=> Creatinine + Orthophosphate (R07420). Non-enzymatic.

Betaine degradation, bacteria, betaine => pyruvate (module M00975, partly present):
(1) Betaine => N,N-Dimethylglycine. Reaction R13016.
(2) N,N-Dimethylglycine => Sarcosine. Reaction R01565 (DMGDH), as in step 2 of module M00974.
(3) Sarcosine => Glycine. Sarcosine + H2O + Oxygen <=> Glycine + Formaldehyde + Hydrogen peroxide (R00610, EC 1.5.3.1). Catalysed by sarcosine oxidase / L-pipecolate oxidase: PIPOX (142090562).
(4) Glycine <=> L-Serine. 5,10-Methylenetetrahydrofolate + Glycine + H2O <=> Tetrahydrofolate + L-Serine (R00945, EC 2.1.2.1). Catalysed by glycine hydroxymethyltransferase: SHMT2 (142073828), SHMT1 (142089244).
(5) L-Serine => Pyruvate. L-Serine <=> Pyruvate + Ammonia (R00220, EC 4.3.1.17, 4.3.1.19). Catalysed by threonine dehydratase: 142084166; L-serine/L-threonine ammonia-lyase: SDSL (142090029).

Further reactions:
  L-Threonine <=> Glycine. L-Threonine <=> Glycine + Acetaldehyde (R00751, EC 4.1.2.48). Catalysed by threonine aldolase: 142090855.
  Glycine => Glyoxylate. Glycine + H2O + Oxygen <=> Glyoxylate + Ammonia + Hydrogen peroxide (R00366, EC 1.4.3.3). Catalysed by D-amino-acid oxidase: DAO (142089962).
  Glycine <=> Sarcosine. S-Adenosyl-L-methionine + Glycine <=> S-Adenosyl-L-homocysteine + Sarcosine (R00367, EC 2.1.1.20). Catalysed by glycine N-methyltransferase: GNMT (142081012).
  Glycine <=> L-2-Amino-3-oxobutanoic acid. Acetyl-CoA + Glycine <=> CoA + L-2-Amino-3-oxobutanoic acid (R00371, EC 2.3.1.29). Catalysed by glycine C-acetyltransferase: GCAT (142084685).
  Aminoacetone => Methylglyoxal. Aminoacetone + H2O + Oxygen <=> Methylglyoxal + Ammonia + Hydrogen peroxide (R02529, EC 1.4.3.21, 1.4.3.4). Catalysed by monoamine oxidase: MAOB (142093029), 142093040; primary-amine oxidase: 142092026, 142092027, 142092032.
  Glycine <=> Glyoxylate. Glycine + 2-Oxoglutarate <=> Glyoxylate + L-Glutamate (R00372, EC 2.6.1.44). Catalysed by alanine-glyoxylate transaminase / (R)-3-amino-2-methylpropionate-pyruvate transaminase: AGXT2 (142075597); alanine-glyoxylate transaminase / serine-glyoxylate transaminase / serine-pyruvate transaminase: AGXT (142085548).
  Glycine => 5-Aminolevulinate. Succinyl-CoA + Glycine <=> 5-Aminolevulinate + CoA + CO2 (R00830, EC 2.3.1.37). Catalysed by 5-aminolevulinate synthase: ALAS1 (142086275).
  Glycine <=> L-Allothreonine. L-Allothreonine <=> Glycine + Acetaldehyde (R06171, EC 4.1.2.48). Catalysed by threonine aldolase: 142090855.
  L-Threonine => 2-Oxobutanoate. L-Threonine <=> 2-Oxobutanoate + Ammonia (R00996, EC 4.3.1.19). Catalysed by threonine dehydratase: 142084166; L-serine/L-threonine ammonia-lyase: SDSL.
  L-Threonine => L-2-Amino-3-oxobutanoic acid. L-Threonine + NAD+ <=> L-2-Amino-3-oxobutanoic acid + NADH + H+ (R01465, EC 1.1.1.103). Catalysed by threonine 3-dehydrogenase: 142080050.
  L-Serine <=> Hydroxypyruvate. L-Serine + Pyruvate <=> Hydroxypyruvate + L-Alanine (R00585, EC 2.6.1.51). Catalysed by alanine-glyoxylate transaminase / serine-glyoxylate transaminase / serine-pyruvate transaminase: AGXT.
  L-Serine <=> Glycine. L-Serine + Glyoxylate <=> Hydroxypyruvate + Glycine (R00588, EC 2.6.1.45). Catalysed by alanine-glyoxylate transaminase / serine-glyoxylate transaminase / serine-pyruvate transaminase: AGXT.
  L-Serine <=> D-Serine (R00589, EC 5.1.1.18). Catalysed by serine racemase: SRR (142090595).
  D-Serine <=> Pyruvate. D-Serine <=> Pyruvate + Ammonia (R00221, EC 4.3.1.18). Catalysed by D-serine ammonia-lyase: 142078358.
  L-Serine => L-Cysteine. L-Serine + Hydrogen sulfide <=> L-Cysteine + H2O (R00891, EC 4.2.1.22). Catalysed by cystathionine beta-synthase: 142092821, 142092843.
  D-Glycerate <=> Hydroxypyruvate. D-Glycerate + NAD+ <=> Hydroxypyruvate + NADH + H+ (R01388, EC 1.1.1.81). Catalysed by glyoxylate/hydroxypyruvate reductase: GRHPR (142075573).
  D-Glycerate <=> Hydroxypyruvate. D-Glycerate + NADP+ <=> Hydroxypyruvate + NADPH + H+ (R01392, EC 1.1.1.79, 1.1.1.81). Catalysed by glyoxylate/hydroxypyruvate reductase: GRHPR.
  D-Glycerate => 2-Phospho-D-glycerate. D-Glycerate + ATP <=> 2-Phospho-D-glycerate + ADP (R08572, EC 2.7.1.165). Catalysed by glycerate 2-kinase: GLYCTK (142086269).
  2-Phospho-D-glycerate <=> 3-Phospho-D-glycerate (R01518, EC 5.4.2.11). Catalysed by 2,3-bisphosphoglycerate-dependent phosphoglycerate mutase: PGAM1 (142084316); bisphosphoglycerate/phosphoglycerate mutase: BPGM (142086657).

Modules complete in this genome:
  Serine biosynthesis, glycerate-3P => serine (M00020)
  Cysteine biosynthesis, homocysteine + serine => cysteine (M00338)
  Creatine pathway (M00047)
  Betaine biosynthesis, choline => betaine (M00555)
  Glycine cleavage system (M00621)
  Betaine metabolism, animals, betaine => glycine (M00974)
